N-acetylmuramate degradation in Streptobacillus felis

Class: Amino-sugar metabolism. Proteins placed by automatic annotation (unreviewed entries).

Member: N-acetylmuramic acid 6-phosphate etherase (EC 4.2.1.126). Genes: murQ (HP397_00435, A0A7Z0PDJ9)
  N-acetyl-D-muramate 6-phosphate + H2O = N-acetyl-D-glucosamine 6-phosphate + (R)-lactate [RHEA:26410]
